Organism: Rahnella aquatilis CIP 78.65 = ATCC 33071. Proteins placed by automatic annotation (unreviewed entries).

Sub-pathway: agmatine from L-arginine
Step 1 of 1: arginine decarboxylase (EC 4.1.1.19). Genes: speA (Rahaq2_3610, H2J128)
  L-arginine + H(+) = agmatine + CO2 [RHEA:17641]

Pathway: agmatine biosynthesis (amine and polyamine biosynthesis) in Rahnella aquatilis CIP 78.65 = ATCC 33071.
